Organism: Paenibacillus validus. Proteins placed by automatic annotation (unreviewed entries).

Sub-pathway: 1-deoxy-D-xylulose 5-phosphate from D-glyceraldehyde 3-phosphate and pyruvate
Step 1 of 1: 1-deoxy-D-xylulose-5-phosphate synthase (EC 2.2.1.7). Genes: dxs (GNP93_13130, A0A7X2ZB24)
  D-glyceraldehyde 3-phosphate + pyruvate + H(+) = 1-deoxy-D-xylulose 5-phosphate + CO2 [RHEA:12605]

Pathway: 1-deoxy-D-xylulose 5-phosphate biosynthesis (metabolic intermediate biosynthesis) in Paenibacillus validus.
